Organism: Flavobacterium seoulense. Proteins placed by automatic annotation (unreviewed entries).

Sub-pathway: malonyl-CoA from acetyl-CoA
Step 1 of 1: biotin carboxylase (EC 6.3.4.14). Genes: FEM21_17210 (A0A066WWT4)
  N(6)-biotinyl-L-lysyl-[protein] + hydrogencarbonate + ATP = N(6)-carboxybiotinyl-L-lysyl-[protein] + ADP + phosphate + H(+) [RHEA:13501]
Step 1 of 1: acetyl-CoA carboxytransferase (EC 2.1.3.15). Genes: accA (FEM21_09560, A0A066WQ35), accD (FEM21_31480, A0A066WSV8)
  N(6)-carboxybiotinyl-L-lysyl-[protein] + acetyl-CoA = N(6)-biotinyl-L-lysyl-[protein] + malonyl-CoA [RHEA:54728]

Pathway: malonyl-CoA biosynthesis (lipid metabolism) in Flavobacterium seoulense.
